Multi-process regulation > G-protein-dependent signalling > heterotrimeric G-protein complex > component beta
Sequoiadendron giganteum, MapMan bin assignment (PLAZA 5.0)

Identifier: 27.9.2.3
Parent bin: Multi-process regulation > G-protein-dependent signalling > heterotrimeric G-protein complex

Genes assigned to this bin (1):
- SEGI_34878
